One subsystem of Prubens (Penicillium-GEMs), a genome-scale metabolic model of Penicillium rubens: 3 reactions and 2 genes.
The model file names no subsystems; reactions are grouped by the subsystem or pathway that their identifiers have in BiGG, VMH, KEGG or MetaCyc, so a group may be only a fragment of its pathway.

1. no name LACTATE-2-MONOOXYGENASE-RXN
   oxygen + (S)-lactate → acetate + CO2 + H2O  (CCO-CYTOSOL)
   Genes: N7525_003983 [PCH_Pc22g24130]

2. no name _4.1.1.38-RXN
   oxaloacetate + diphosphate ⇌ phosphoenolpyruvate + CO2 + phosphate  (CCO-CYTOSOL)

3. no name ENZRXN-20849
   acetyl-CoA + H2O → acetate + H+ + CoA  (CCO-CYTOSOL)
   Genes: coaT [PCH_Pc12g03130]

Genes: N7525_003983, coaT

Subsystem: Pyruvate metabolism